Organism: Zoysia japonica ssp. nagirizaki
Source: MapMan bin assignment (PLAZA 5.0)

Genes assigned to this bin (3):
- Zjn_sc00155.1.g00050.1.sm.mkhc
- Zjn_sc00031.1.g03170.1.am.mkhc
- Zjn_sc00004.1.g02850.1.am.mkhc

MapMan bin: Protein modification > cysteine disulfide formation > endoplasmic reticulum > protein disulfide isomerase (PDI-L)
Identifier: 18.12.1.4
Parent bin: Protein modification > cysteine disulfide formation > endoplasmic reticulum
